DUMP biosynthesis in Fulvimarina manganoxydans

Class: Pyrimidine metabolism. Proteins placed by automatic annotation (unreviewed entries).

Sub-pathway: dUMP from dCTP (dUTP route)
Step 2 of 2: dUTP diphosphatase (EC 3.6.1.23). Genes: dut (SAMN06297251_11488, A0A1W2DFZ3)
  dUTP + H2O = dUMP + diphosphate + H(+) [RHEA:10248]
